Organism: Zosterops hypoxanthus. Proteins placed by automatic annotation (unreviewed entries).

Sub-pathway: L-glutamate from L-proline
Step 2 of 2: L-glutamate gamma-semialdehyde dehydrogenase (EC 1.2.1.88). Genes: Aldh4a1_0 (ZOSHYP_R11408, A0A7L2KBB9)
  L-glutamate 5-semialdehyde + NAD(+) + H2O = L-glutamate + NADH + 2 H(+) [RHEA:30235]

Pathway: L-proline degradation into L-glutamate (amino-acid degradation) in Zosterops hypoxanthus.
